# F8VWT9
Organism: Homo sapiens

Predicted complexes listed under this subunit:
- F8VWT9, GRIA3, GRIA4 [hu.MAP3]